TCA cycle, glyoxylate bypass in Nesterenkonia pannonica DSM 29786

Genome GCF_019575955.1 (Actinomycetota); 2 of 2 orthologous groups present.

- AceA, Isocitrate lyase (COG2224; EC 4.1.3.1): K0H76_RS00585 (WP_258934068.1, 261 aa), K0H76_RS00590 (WP_258934069.1, 161 aa)
  D-threo-isocitrate = glyoxylate + succinate
- AceB, Malate synthase (COG2225; EC 2.3.3.9): K0H76_RS15960 (WP_258933615.1, 148 aa)
  glyoxylate + acetyl-CoA + H2O = (S)-malate + CoA + H(+)
